L-methionine biosynthesis via de novo pathway in Piaya cayana

Class: Amino-acid biosynthesis. Proteins placed by automatic annotation (unreviewed entries).

Sub-pathway: L-methionine from L-homocysteine (MetH route)
Step 1 of 1: methionine synthase (EC 2.1.1.13). Genes: Mtr_0 (PIACAY_R06954, A0A850WYV0)
  (6S)-5-methyl-5,6,7,8-tetrahydrofolate + L-homocysteine = (6S)-5,6,7,8-tetrahydrofolate + L-methionine [RHEA:11172]

Not placed at a step:
Other members. Genes: Bhmt (PIACAY_R04059, A0A850WYB0)
